Organism: Cucumis sativus
Source: MapMan bin assignment (MapMan store resource 536)

Biosynthesis (14):
csav3_7g033800 csav3_2g036180 csav3_4g001040 csav3_4g001030 csav3_4g001060 csav3_7g002200 csav3_2g036170 csav3_2g032960 csav3_6g014660 csav3_3g036740 csav3_6g040370 csav3_3g011140 csav3_6g040380 csav3_6g044220

Modification and degradation (8):
csav3_5g002140, csav3_5g039830, csav3_5g039820, csav3_6g012900, csav3_7g025190, csav3_6g046450, csav3_6g036420, csav3_3g045360

MapMan bin: Cell wall organisation > hemicellulose > heteromannan
Identifier: 21.2.3
Parent bin: Cell wall organisation > hemicellulose
Child terms with annotated genes: Cell wall organisation > hemicellulose > heteromannan > biosynthesis (14); Cell wall organisation > hemicellulose > heteromannan > modification and degradation (8)
